# Fatty acid biosynthesis - Vescimonas coprocola
KEGG pathway vcop00061
Organism: Vescimonas coprocola (Prokaryotes > Bacteria > Clostridia > Vescimonas)
Projected from a reference pathway through KEGG orthologs, so not all of it need apply to this organism.
Class: Metabolism > Lipid metabolism

Reactions:
Acetoacetyl-[acp] <=> (3R)-3-Hydroxybutanoyl-[acyl-carrier protein]. (3R)-3-Hydroxybutanoyl-[acyl-carrier protein] + NADP+ <=> Acetoacetyl-[acp] + NADPH + H+ (R04533, EC 1.1.1.100). Catalysed by 3-oxoacyl-[acyl-carrier protein] reductase: fabG (MM50RIKEN_20750), MM50RIKEN_16240.
3-Oxohexanoyl-[acp] <=> (3R)-3-Hydroxyhexanoyl-[acyl-carrier protein]. (3R)-3-Hydroxyhexanoyl-[acyl-carrier protein] + NADP+ <=> 3-Oxohexanoyl-[acp] + NADPH + H+ (R04953, EC 1.1.1.100). Catalysed by 3-oxoacyl-[acyl-carrier protein] reductase: fabG, MM50RIKEN_16240.
3-Oxooctanoyl-[acp] <=> (3R)-3-Hydroxyoctanoyl-[acyl-carrier protein]. (3R)-3-Hydroxyoctanoyl-[acyl-carrier protein] + NADP+ <=> 3-Oxooctanoyl-[acp] + NADPH + H+ (R04536, EC 1.1.1.100). Catalysed by 3-oxoacyl-[acyl-carrier protein] reductase: fabG, MM50RIKEN_16240.
3-Oxodecanoyl-[acp] <=> (3R)-3-Hydroxydecanoyl-[acyl-carrier protein]. (3R)-3-Hydroxydecanoyl-[acyl-carrier protein] + NADP+ <=> 3-Oxodecanoyl-[acp] + NADPH (R04534, EC 1.1.1.100). Catalysed by 3-oxoacyl-[acyl-carrier protein] reductase: fabG, MM50RIKEN_16240.
3-Oxododecanoyl-[acp] <=> (3R)-3-Hydroxydodecanoyl-[acyl-carrier protein]. (3R)-3-Hydroxydodecanoyl-[acyl-carrier protein] + NADP+ <=> 3-Oxododecanoyl-[acp] + NADPH + H+ (R04964, EC 1.1.1.100). Catalysed by 3-oxoacyl-[acyl-carrier protein] reductase: fabG, MM50RIKEN_16240.
3-Oxotetradecanoyl-[acp] <=> (3R)-3-Hydroxytetradecanoyl-[acyl-carrier protein]. (3R)-3-Hydroxytetradecanoyl-[acyl-carrier protein] + NADP+ <=> 3-Oxotetradecanoyl-[acp] + NADPH + H+ (R04566, EC 1.1.1.100). Catalysed by 3-oxoacyl-[acyl-carrier protein] reductase: fabG, MM50RIKEN_16240.
3-Oxohexadecanoyl-[acp] <=> (3R)-3-Hydroxypalmitoyl-[acyl-carrier protein]. (3R)-3-Hydroxypalmitoyl-[acyl-carrier protein] + NADP+ <=> 3-Oxohexadecanoyl-[acp] + NADPH + H+ (R04543, EC 1.1.1.100). Catalysed by 3-oxoacyl-[acyl-carrier protein] reductase: fabG, MM50RIKEN_16240.
Hexadecanoic acid => Palmitoyl-CoA. ATP + Hexadecanoic acid + CoA <=> AMP + Palmitoyl-CoA + Diphosphate (R01280, EC 6.2.1.3). Catalysed by long-chain-fatty-acid---CoA ligase: lcfA (MM50RIKEN_16370).
3-Oxoacyl-[acyl-carrier protein] <=> (3R)-3-Hydroxyacyl-[acyl-carrier protein]. (3R)-3-Hydroxyacyl-[acyl-carrier protein] + NADP+ <=> 3-Oxoacyl-[acyl-carrier protein] + NADPH + H+ (R02767, EC 1.1.1.100). Catalysed by 3-oxoacyl-[acyl-carrier protein] reductase: fabG, MM50RIKEN_16240.
3-Oxostearoyl-[acp] <=> (3R)-3-Hydroxyoctadecanoyl-[acyl-carrier protein]. 3-Oxostearoyl-[acp] + NADPH + H+ <=> (3R)-3-Hydroxyoctadecanoyl-[acyl-carrier protein] + NADP+ (R07763, EC 1.1.1.100). Catalysed by 3-oxoacyl-[acyl-carrier protein] reductase: fabG, MM50RIKEN_16240.
Long-chain fatty acid => Long-chain acyl-CoA. ATP + Long-chain fatty acid + CoA <=> AMP + Diphosphate + Long-chain acyl-CoA (R00390, EC 6.2.1.3). Catalysed by long-chain-fatty-acid---CoA ligase: lcfA.

Other genes on the map:
acpP (MM50RIKEN_13640): acyl carrier protein [K02078]

Modules complete in this genome:
beta-Oxidation, acyl-CoA synthesis (M00086)
